MapMan bin: RNA biosynthesis > organelle machinery > RNA polymerase activities > plastid-encoded RNA polymerase (PEP) complex > regulatory co-factor components
Species: Solanum tuberosum
Database: MapMan bin assignment (PLAZA 5.0)
Identifier: 15.6.1.2.3
Parent bin: RNA biosynthesis > organelle machinery > RNA polymerase activities > plastid-encoded RNA polymerase (PEP) complex
Child terms with annotated genes: RNA biosynthesis > organelle machinery > RNA polymerase activities > plastid-encoded RNA polymerase (PEP) complex > regulatory co-factor components > component TAC5 (1); RNA biosynthesis > organelle machinery > RNA polymerase activities > plastid-encoded RNA polymerase (PEP) complex > regulatory co-factor components > FSD2-interacting component PRDA1 (1); RNA biosynthesis > organelle machinery > RNA polymerase activities > plastid-encoded RNA polymerase (PEP) complex > regulatory co-factor components > component TAC7 (1); RNA biosynthesis > organelle machinery > RNA polymerase activities > plastid-encoded RNA polymerase (PEP) complex > regulatory co-factor components > component TAC9 (1); RNA biosynthesis > organelle machinery > RNA polymerase activities > plastid-encoded RNA polymerase (PEP) complex > regulatory co-factor components > component TAC13 (1); RNA biosynthesis > organelle machinery > RNA polymerase activities > plastid-encoded RNA polymerase (PEP) complex > regulatory co-factor components > component TAC15 (1); RNA biosynthesis > organelle machinery > RNA polymerase activities > plastid-encoded RNA polymerase (PEP) complex > regulatory co-factor components > component TAC16 (1); RNA biosynthesis > organelle machinery > RNA polymerase activities > plastid-encoded RNA polymerase (PEP) complex > regulatory co-factor components > component TAC17 (2); RNA biosynthesis > organelle machinery > RNA polymerase activities > plastid-encoded RNA polymerase (PEP) complex > regulatory co-factor components > component TAC18 (1); RNA biosynthesis > organelle machinery > RNA polymerase activities > plastid-encoded RNA polymerase (PEP) complex > regulatory co-factor components > component PRIN2 (2)

RNA biosynthesis > organelle machinery > RNA polymerase activities > plastid-encoded RNA polymerase (PEP) complex > regulatory co-factor components > component TAC5 (1):
- LOC102588743 (uncharacterized LOC102588743)

RNA biosynthesis > organelle machinery > RNA polymerase activities > plastid-encoded RNA polymerase (PEP) complex > regulatory co-factor components > FSD2-interacting component PRDA1 (1):
LOC102594523

RNA biosynthesis > organelle machinery > RNA polymerase activities > plastid-encoded RNA polymerase (PEP) complex > regulatory co-factor components > component TAC7 (1):
- LOC102596113 (protein PLASTID TRANSCRIPTIONALLY ACTIVE 7)

RNA biosynthesis > organelle machinery > RNA polymerase activities > plastid-encoded RNA polymerase (PEP) complex > regulatory co-factor components > component TAC9 (1):
PGSC0003DMG400001770

RNA biosynthesis > organelle machinery > RNA polymerase activities > plastid-encoded RNA polymerase (PEP) complex > regulatory co-factor components > component TAC13 (1):
LOC102589296

RNA biosynthesis > organelle machinery > RNA polymerase activities > plastid-encoded RNA polymerase (PEP) complex > regulatory co-factor components > component TAC15 (1):
- LOC102588461 (uncharacterized LOC102588461)

RNA biosynthesis > organelle machinery > RNA polymerase activities > plastid-encoded RNA polymerase (PEP) complex > regulatory co-factor components > component TAC16 (1):
LOC102588617

RNA biosynthesis > organelle machinery > RNA polymerase activities > plastid-encoded RNA polymerase (PEP) complex > regulatory co-factor components > component TAC17 (2):
LOC102582142, LOC102596998

RNA biosynthesis > organelle machinery > RNA polymerase activities > plastid-encoded RNA polymerase (PEP) complex > regulatory co-factor components > component TAC18 (1):
- LOC102602309 (uncharacterized LOC102602309)

RNA biosynthesis > organelle machinery > RNA polymerase activities > plastid-encoded RNA polymerase (PEP) complex > regulatory co-factor components > component PRIN2 (2):
LOC102604646, LOC102606000
